Molybdopterin biosynthesis in Ignisphaera aggregans DSM 17230

Class: Cofactor biosynthesis. Proteins placed by automatic annotation (unreviewed entries).

Member: GTP 3',8-cyclase (EC 4.1.99.22). Genes: moaA (Igag_1829, E0SSP1)
  GTP + AH2 + S-adenosyl-L-methionine = (8S)-3',8-cyclo-7,8-dihydroguanosine 5'-triphosphate + 5'-deoxyadenosine + L-methionine + A + H(+) [RHEA:49576]
Other members. Genes: Igag_0594 (E0SSF6), Igag_1925 (E0ST57), Igag_1926 (E0ST58)
